Organism: Psychromicrobium silvestre. Proteins placed by automatic annotation (unreviewed entries).

Sub-pathway: CDP-diacylglycerol from sn-glycerol 3-phosphate
Step 3 of 3: phosphatidate cytidylyltransferase (EC 2.7.7.41). Genes: FHU41_002919 (A0A7Y9LW19)
  a 1,2-diacyl-sn-glycero-3-phosphate + CTP + H(+) = a CDP-1,2-diacyl-sn-glycerol + diphosphate [RHEA:16229]

Pathway: CDP-diacylglycerol biosynthesis (phospholipid metabolism) in Psychromicrobium silvestre.
